N-acetylneuraminate degradation in Halalkalibacter krulwichiae

Class: Amino-sugar metabolism. Proteins placed by automatic annotation (unreviewed entries).

Sub-pathway: D-fructose 6-phosphate from N-acetylneuraminate
Step 1 of 5: N-acetylneuraminate lyase (EC 4.1.3.3). Genes: nanA_2 (BkAM31D_08250, A0A1X9MHD8)
  aceneuramate = aldehydo-N-acetyl-D-mannosamine + pyruvate [RHEA:23296]
Step 3 of 5: N-acylglucosamine-6-phosphate 2-epimerase (EC 5.1.3.9). Genes: nanE (BkAM31D_08215, A0A1X9M8U8)
  an N-acyl-D-glucosamine 6-phosphate = an N-acyl-D-mannosamine 6-phosphate [RHEA:23932]
Step 5 of 5: glucosamine-6-phosphate deaminase (EC 3.5.99.6). Genes: nagB_1 (BkAM31D_08255, A0A1X9MCJ3), nagB_2 (BkAM31D_22480, A0A1X9MMJ5)
  alpha-D-glucosamine 6-phosphate + H2O = beta-D-fructose 6-phosphate + NH4(+) [RHEA:12172]
